Protein glycosylation in Planosporangium mesophilum

Class: Protein modification. Proteins placed by automatic annotation (unreviewed entries).

Other members. Genes: Pme01_08510 (A0A8J3TAG0)
